Pentose and glucuronate interconversions in Bacillus andreraoultii KW 12
Subsystem of AGORA2 Bacillus andreraoultii KW 12, a genome-scale metabolic model of Bacillus andreraoultii KW 12, version 2.01. It holds 4 reactions and 5 genes.

reaction | equation | compartment | EC | gene rule | PMID
ABTOXy: L-arabinitol:NADP oxidoreductase | L-arabinitol + NADP+ ⇌ L-arabinose + H+ + NADPH | cytosol | 1.1.1.21 | BN1078_RS18325 or BN1078_RS02935 | -
ARAI: L-arabinose isomerase | L-arabinose ⇌ L-Ribulose | cytosol | 5.3.1.4 | BN1078_RS03845 | -
RBP4E: L-ribulose-phosphate 4-epimerase | L-Ribulose 5-phosphate ⇌ D-xylulose 5-phosphate(2-) | cytosol | 5.1.3.4 | BN1078_RS03850 | -
XYLI1: xylose isomerase | aldehydo-D-xylose ⇌ D-xylulose | cytosol | 5.3.1.5 | BN1078_RS03795 | -